Glycerophospholipid metabolism in Paraglaciecola polaris LMG 21857 (part 1 of 2)
Subsystem of EMBL GEMs Paraglaciecola polaris LMG 21857, a genome-scale metabolic model of Paraglaciecola polaris LMG 21857. It holds 191 reactions and 20 genes.
The model file names no subsystems; reactions are grouped by the subsystem or pathway that their identifiers have in BiGG, VMH, KEGG or MetaCyc, so a group may be only a fragment of its pathway.

- Dodecanoyl-ACP (n-C12:0ACP) + H+ + Phosphate => Acyl carrier protein + Dodecanoly-phosphate (n-C12:0) in the cytosol. Acyl-(acyl carrier protein):phosphate acyltransferase (C12:0), encoded by WP_006993870.1 and WP_007104664.1.
- Dodecanoly-phosphate (n-C12:0) + Glycerol 3-phosphate => 1-dodecanoyl-sn-glycerol 3-phosphate + H+ + Phosphate in the cytosol. Acyl-phosphate:glycerol-3-phosphate acyltransferase (C12:0), encoded by WP_040514239.1.
- 1-dodecanoyl-sn-glycerol 3-phosphate + Dodecanoyl-ACP (n-C12:0ACP) => Acyl carrier protein + 1,2-didodecanoyl-sn-glycerol 3-phosphate in the cytosol. 1-tetradecanoyl-sn-glycerol 3-phosphate O-acyltransferase (n-C12:0) (EC 2.3.1.51), encoded by WP_007104388.1 or WP_007105200.1.
- CTP + H+ + 1,2-didodecanoyl-sn-glycerol 3-phosphate => CDP-1,2-didodecanoylglycerol + Diphosphate in the cytosol. CDP-diacylglycerol synthetase (n-C12:0) (EC 2.7.7.41), encoded by WP_007105391.1.
- CDP-1,2-didodecanoylglycerol + Glycerol 3-phosphate => CMP + H+ + Phosphatidylglycerophosphate (didodecanoyl, n-C12:0) in the cytosol. Phosphatidylglycerol synthase (n-C12:0) (EC 2.7.8.5), encoded by WP_007104412.1.
- H2O + Phosphatidylglycerophosphate (didodecanoyl, n-C12:0) => Phosphatidylglycerol (didodecanoyl, n-C12:0) + Phosphate in the cytosol. Phosphatidylglycerol phosphate phosphatase (n-C14:0) (EC 3.1.3.27), encoded by WP_007107240.1.
- CDP-1,2-didodecanoylglycerol + L-Serine => CMP + H+ + Phosphatidylserine (didodecanoyl, n-C12:0) in the cytosol. Phosphatidylserine syntase (n-C12:0) (EC 2.7.8.8), encoded by WP_007107215.1.
- H+ + Phosphatidylserine (didodecanoyl, n-C12:0) => CO2 + Phosphatidylethanolamine (didodecanoyl, n-C12:0) in the cytosol. Phosphatidylserine decarboxylase (n-C12:0) (EC 4.1.1.65), encoded by WP_007103997.1.
- H2O + 1,2-didodecanoyl-sn-glycerol 3-phosphate => 1,2-Diacyl-sn-glycerol (didodecanoyl, n-C12:0) + Phosphate in the cytosol. Phosphatidate phosphatase (n-C12:0), no gene assigned.
- 1,2-Diacyl-sn-glycerol (didodecanoyl, n-C12:0) + ATP => ADP + H+ + 1,2-didodecanoyl-sn-glycerol 3-phosphate in the cytosol. Diacylglycerol kinase (n-C12:0), encoded by WP_007105696.1.
- H+ + Myristoyl-ACP (n-C14:0ACP) + Phosphate => Acyl carrier protein + Tetradecanoyl-phosphate (n-C14:0) in the cytosol. Acyl-(acyl carrier protein):phosphate acyltransferase (C14:0), encoded by WP_006993870.1 and WP_007104664.1.
- Glycerol 3-phosphate + Tetradecanoyl-phosphate (n-C14:0) => 1-tetradecanoyl-sn-glycerol 3-phosphate + H+ + Phosphate in the cytosol. Acyl-phosphate:glycerol-3-phosphate acyltransferase (C14:0), encoded by WP_040514239.1.
- 1-tetradecanoyl-sn-glycerol 3-phosphate + Myristoyl-ACP (n-C14:0ACP) => Acyl carrier protein + 1,2-ditetradecanoyl-sn-glycerol 3-phosphate in the cytosol. 1-tetradecanoyl-sn-glycerol 3-phosphate O-acyltransferase (n-C14:0) (EC 2.3.1.51), encoded by WP_007104388.1 or WP_007105200.1.
- CTP + H+ + 1,2-ditetradecanoyl-sn-glycerol 3-phosphate => CDP-1,2-ditetradecanoylglycerol + Diphosphate in the cytosol. CDP-diacylglycerol synthetase (n-C14:0) (EC 2.7.7.41), encoded by WP_007105391.1.
- CDP-1,2-ditetradecanoylglycerol + Glycerol 3-phosphate => CMP + H+ + Phosphatidylglycerophosphate (ditetradecanoyl, n-C14:0) in the cytosol. Phosphatidylglycerol synthase (n-C14:0), encoded by WP_007104412.1.
- H2O + Phosphatidylglycerophosphate (ditetradecanoyl, n-C14:0) => Phosphatidylglycerol (ditetradecanoyl, n-C14:0) + Phosphate in the cytosol. Phosphatidylglycerol phosphate phosphatase (n-C14:0), encoded by WP_007107240.1.
- CDP-1,2-ditetradecanoylglycerol + L-Serine => CMP + H+ + Phosphatidylserine (ditetradecanoyl, n-C14:0) in the cytosol. Phosphatidylserine syntase (n-C14:0), no gene assigned.
- H+ + Phosphatidylserine (ditetradecanoyl, n-C14:0) => CO2 + Phosphatidylethanolamine (ditetradecanoyl, n-C14:0) in the cytosol. Phosphatidylserine decarboxylase (n-C14:0), encoded by WP_007103997.1.
- H2O + 1,2-ditetradecanoyl-sn-glycerol 3-phosphate => 1,2-Diacyl-sn-glycerol (ditetradecanoyl, n-C14:0) + Phosphate in the cytosol. Phosphatidate phosphatase (n-C14:0), no gene assigned.
- 1,2-Diacyl-sn-glycerol (ditetradecanoyl, n-C14:0) + ATP => ADP + H+ + 1,2-ditetradecanoyl-sn-glycerol 3-phosphate in the cytosol. Diacylglycerol kinase (n-C14:0), encoded by WP_007105696.1.
- H+ + Phosphate + Cis-tetradec-7-enoyl-[acyl-carrier protein] (n-C14:1) => Acyl carrier protein + Tetradecanoyl-phosphate (n-C14:1) in the cytosol. Acyl-(acyl carrier protein):phosphate acyltransferase (C14:1), encoded by WP_006993870.1 and WP_007104664.1.
- Glycerol 3-phosphate + Tetradecanoyl-phosphate (n-C14:1) => 1-tetradec-7-enoyl-sn-glycerol 3-phosphate + H+ + Phosphate in the cytosol. Acyl-phosphate:glycerol-3-phosphate acyltransferase (C14:1), encoded by WP_040514239.1.
- 1-tetradec-7-enoyl-sn-glycerol 3-phosphate + Cis-tetradec-7-enoyl-[acyl-carrier protein] (n-C14:1) => Acyl carrier protein + 1,2-ditetradec-7-enoyl-sn-glycerol 3-phosphate in the cytosol. 1-tetradec-7-enoyl-sn-glycerol 3-phosphate O-acyltransferase (n-C14:1) (EC 2.3.1.51), encoded by WP_007104388.1 or WP_007105200.1.
- CTP + H+ + 1,2-ditetradec-7-enoyl-sn-glycerol 3-phosphate => CDP-1,2-ditetradec-7-enoylglycerol + Diphosphate in the cytosol. CDP-diacylglycerol synthetase (n-C14:1) (EC 2.7.7.41), encoded by WP_007105391.1.
- CDP-1,2-ditetradec-7-enoylglycerol + Glycerol 3-phosphate => CMP + H+ + Phosphatidylglycerophosphate (ditetradec-7-enoyl, n-C14:1) in the cytosol. Phosphatidylglycerol synthase (n-C14:1), encoded by WP_007104412.1.
- H2O + Phosphatidylglycerophosphate (ditetradec-7-enoyl, n-C14:1) => Phosphatidylglycerol (ditetradec-7-enoyl, n-C14:1) + Phosphate in the cytosol. Phosphatidylglycerol phosphate phosphatase (n-C14:1), encoded by WP_007107240.1.
- CDP-1,2-ditetradec-7-enoylglycerol + L-Serine => CMP + H+ + Phosphatidylserine (ditetradec-7-enoyl, n-C14:1) in the cytosol. Phosphatidylserine syntase (n-C14:1), no gene assigned.
- H+ + Phosphatidylserine (ditetradec-7-enoyl, n-C14:1) => CO2 + Phosphatidylethanolamine (ditetradec-7-enoyl, n-C14:1) in the cytosol. Phosphatidylserine decarboxylase (n-C14:1), encoded by WP_007103997.1.
- H2O + 1,2-ditetradec-7-enoyl-sn-glycerol 3-phosphate => 1,2-Diacyl-sn-glycerol (ditetradec-7-enoyl, n-C14:1) + Phosphate in the cytosol. Phosphatidate phosphatase (n-C14:1), no gene assigned.
- 1,2-Diacyl-sn-glycerol (ditetradec-7-enoyl, n-C14:1) + ATP => ADP + H+ + 1,2-ditetradec-7-enoyl-sn-glycerol 3-phosphate in the cytosol. Diacylglycerol kinase (n-C14:1), encoded by WP_007105696.1.
- H+ + Palmitoyl-ACP (n-C16:0ACP) + Phosphate => Acyl carrier protein + Hexadecanoyl-phosphate (n-C16:0) in the cytosol. Acyl-(acyl carrier protein):phosphate acyltransferase (C16:0), encoded by WP_006993870.1 and WP_007104664.1.
- Glycerol 3-phosphate + Hexadecanoyl-phosphate (n-C16:0) => 1-hexadecanoyl-sn-glycerol 3-phosphate + H+ + Phosphate in the cytosol. Acyl-phosphate:glycerol-3-phosphate acyltransferase (C16:0), encoded by WP_040514239.1.
- 1-hexadecanoyl-sn-glycerol 3-phosphate + Palmitoyl-ACP (n-C16:0ACP) => Acyl carrier protein + 1,2-dihexadecanoyl-sn-glycerol 3-phosphate in the cytosol. 1-hexadecanoyl-sn-glycerol 3-phosphate O-acyltransferase (n-C16:0) (EC 2.3.1.51), encoded by WP_007104388.1 or WP_007105200.1.
- CTP + H+ + 1,2-dihexadecanoyl-sn-glycerol 3-phosphate => CDP-1,2-dihexadecanoylglycerol + Diphosphate in the cytosol. CDP-diacylglycerol synthetase (n-C16:0) (EC 2.7.7.41), encoded by WP_007105391.1.
- CDP-1,2-dihexadecanoylglycerol + Myo-Inositol => CMP + H+ + Phosphatidyl 1D myo inositol in the cytosol. CDPPT160, no gene assigned.
- CDP-1,2-dihexadecanoylglycerol + Glycerol 3-phosphate => CMP + H+ + Phosphatidylglycerophosphate (dihexadecanoyl, n-C16:0) in the cytosol. Phosphatidylglycerol synthase (n-C16:0) (EC 2.7.8.5), encoded by WP_007104412.1.
- H2O + Phosphatidylglycerophosphate (dihexadecanoyl, n-C16:0) => Phosphatidylglycerol (dihexadecanoyl, n-C16:0) + Phosphate in the cytosol. Phosphatidylglycerol phosphate phosphatase (n-C16:0) (EC 3.1.3.27), encoded by WP_007107240.1.
- CDP-1,2-dihexadecanoylglycerol + L-Serine => CMP + H+ + Phosphatidylserine (dihexadecanoyl, n-C16:0) in the cytosol. Phosphatidylserine syntase (n-C16:0) (EC 2.7.8.8), encoded by WP_007107215.1.
- H+ + Phosphatidylserine (dihexadecanoyl, n-C16:0) => CO2 + Phosphatidylethanolamine (dihexadecanoyl, n-C16:0) in the cytosol. Phosphatidylserine decarboxylase (n-C16:0) (EC 4.1.1.65), encoded by WP_007103997.1.
- H+ + Cis-hexadec-9-enoyl-[acyl-carrier protein] (n-C16:1) + Phosphate => Acyl carrier protein + Hexadecanoyl-phosphate (n-C16:1) in the cytosol. Acyl-(acyl carrier protein):phosphate acyltransferase (C16:1), encoded by WP_006993870.1 and WP_007104664.1.
- Glycerol 3-phosphate + Hexadecanoyl-phosphate (n-C16:1) => 1-hexadec-9-enoyl-sn-glycerol 3-phosphate + H+ + Phosphate in the cytosol. Acyl-phosphate:glycerol-3-phosphate acyltransferase (C16:1), encoded by WP_040514239.1.
- 1-hexadec-9-enoyl-sn-glycerol 3-phosphate + Cis-hexadec-9-enoyl-[acyl-carrier protein] (n-C16:1) => Acyl carrier protein + 1,2-dihexadec-9-enoyl-sn-glycerol 3-phosphate in the cytosol. 1-hexadec-7-enoyl-sn-glycerol 3-phosphate O-acyltransferase (n-C16:1) (EC 2.3.1.51), encoded by WP_007104388.1 or WP_007105200.1.
- CTP + H+ + 1,2-dihexadec-9-enoyl-sn-glycerol 3-phosphate => CDP-1,2-dihexadec-9-enoylglycerol + Diphosphate in the cytosol. CDP-diacylglycerol synthetase (n-C16:1) (EC 2.7.7.41), encoded by WP_007105391.1.
- CDP-1,2-dihexadec-9-enoylglycerol + Glycerol 3-phosphate => CMP + H+ + Phosphatidylglycerophosphate (dihexadec-9-enoyl, n-C16:1) in the cytosol. Phosphatidylglycerol synthase (n-C16:1) (EC 2.7.8.5), encoded by WP_007104412.1.
- H2O + Phosphatidylglycerophosphate (dihexadec-9-enoyl, n-C16:1) => Phosphatidylglycerol (dihexadec-9-enoyl, n-C16:1) + Phosphate in the cytosol. Phosphatidylglycerol phosphate phosphatase (n-C16:1) (EC 3.1.3.27), encoded by WP_007107240.1.
- CDP-1,2-dihexadec-9-enoylglycerol + L-Serine => CMP + H+ + Phosphatidylserine (dihexadec-9-enoyl, n-C16:1) in the cytosol. Phosphatidylserine syntase (n-C16:1) (EC 2.7.8.8), encoded by WP_007107215.1.
- H+ + Phosphatidylserine (dihexadec-9-enoyl, n-C16:1) => CO2 + Phosphatidylethanolamine (dihexadec-9enoyl, n-C16:1) in the cytosol. Phosphatidylserine decarboxylase (n-C16:1) (EC 4.1.1.65), encoded by WP_007103997.1.
- H+ + Octadecanoyl-ACP (n-C18:0ACP) + Phosphate => Acyl carrier protein + Octadecanoyl-phosphate (n-C18:0) in the cytosol. Acyl-(acyl carrier protein):phosphate acyltransferase (C18:0), encoded by WP_006993870.1 and WP_007104664.1.
- Glycerol 3-phosphate + Octadecanoyl-phosphate (n-C18:0) => 1-octadecanoyl-sn-glycerol 3-phosphate + H+ + Phosphate in the cytosol. Acyl-phosphate:glycerol-3-phosphate acyltransferase (C18:0), encoded by WP_040514239.1.
- 1-octadecanoyl-sn-glycerol 3-phosphate + Octadecanoyl-ACP (n-C18:0ACP) => Acyl carrier protein + 1,2-dioctadecanoyl-sn-glycerol 3-phosphate in the cytosol. 1-octadecanoyl-sn-glycerol 3-phosphate O-acyltransferase (n-C18:0) (EC 2.3.1.51), encoded by WP_007104388.1 or WP_007105200.1.
- CTP + H+ + 1,2-dioctadecanoyl-sn-glycerol 3-phosphate => CDP-1,2-dioctadecanoylglycerol + Diphosphate in the cytosol. CDP-diacylglycerol synthetase (n-C18:0) (EC 2.7.7.41), encoded by WP_007105391.1.
- CDP-1,2-dioctadecanoylglycerol + Glycerol 3-phosphate => CMP + H+ + Phosphatidylglycerophosphate (dioctadecanoyl, n-C18:0) in the cytosol. Phosphatidylglycerol synthase (n-C18:0) (EC 2.7.8.5), encoded by WP_007104412.1.
- H2O + Phosphatidylglycerophosphate (dioctadecanoyl, n-C18:0) => Phosphatidylglycerol (dioctadecanoyl, n-C18:0) + Phosphate in the cytosol. Phosphatidylglycerol phosphate phosphatase (n-C18:0) (EC 3.1.3.27), encoded by WP_007107240.1.
- CDP-1,2-dioctadecanoylglycerol + L-Serine => CMP + H+ + Phosphatidylserine (dioctadecanoyl, n-C18:0) in the cytosol. Phosphatidylserine syntase (n-C18:0) (EC 2.7.8.8), encoded by WP_007107215.1.
- H+ + Phosphatidylserine (dioctadecanoyl, n-C18:0) => CO2 + Phosphatidylethanolamine (dioctadecanoyl, n-C18:0) in the cytosol. Phosphatidylserine decarboxylase (n-C18:0) (EC 4.1.1.65), encoded by WP_007103997.1.
- H2O + 1,2-dioctadecanoyl-sn-glycerol 3-phosphate => 1,2-Diacyl-sn-glycerol (dioctadecanoyl, n-C18:0) + Phosphate in the cytosol. Phosphatidate phosphatase (n-C18:0), no gene assigned.
- 1,2-Diacyl-sn-glycerol (dioctadecanoyl, n-C18:0) + ATP => ADP + H+ + 1,2-dioctadecanoyl-sn-glycerol 3-phosphate in the cytosol. Diacylglycerol kinase (n-C18:0), encoded by WP_007105696.1.
- H+ + Cis-octadec-11-enoyl-[acyl-carrier protein] (n-C18:1) + Phosphate => Acyl carrier protein + Octadecanoyl-phosphate (n-C18:1) in the cytosol. Acyl-(acyl carrier protein):phosphate acyltransferase (C18:1), encoded by WP_006993870.1 and WP_007104664.1.
- Glycerol 3-phosphate + Octadecanoyl-phosphate (n-C18:1) => 1-octadec-11-enoyl-sn-glycerol 3-phosphate + H+ + Phosphate in the cytosol. Acyl-phosphate:glycerol-3-phosphate acyltransferase (C18:1), encoded by WP_040514239.1.
- 1-octadec-11-enoyl-sn-glycerol 3-phosphate + Cis-octadec-11-enoyl-[acyl-carrier protein] (n-C18:1) => Acyl carrier protein + 1,2-dioctadec-11-enoyl-sn-glycerol 3-phosphate in the cytosol. 1-octadec-7-enoyl-sn-glycerol 3-phosphate O-acyltransferase (n-C18:1) (EC 2.3.1.51), encoded by WP_007104388.1 or WP_007105200.1.
- CTP + H+ + 1,2-dioctadec-11-enoyl-sn-glycerol 3-phosphate => CDP-1,2-dioctadec-11-enoylglycerol + Diphosphate in the cytosol. CDP-diacylglycerol synthetase (n-C18:1) (EC 2.7.7.41), encoded by WP_007105391.1.
- CDP-1,2-dioctadec-11-enoylglycerol + Glycerol 3-phosphate => CMP + H+ + Phosphatidylglycerophosphate (dioctadec-11-enoyl, n-C18:1) in the cytosol. Phosphatidylglycerol synthase (n-C18:1) (EC 2.7.8.5), encoded by WP_007104412.1.
- H2O + Phosphatidylglycerophosphate (dioctadec-11-enoyl, n-C18:1) => Phosphatidylglycerol (dioctadec-11-enoyl, n-C18:1) + Phosphate in the cytosol. Phosphatidylglycerol phosphate phosphatase (n-C18:1) (EC 3.1.3.27), encoded by WP_007107240.1.
- CDP-1,2-dioctadec-11-enoylglycerol + L-Serine => CMP + H+ + Phosphatidylserine (dioctadec-11-enoyl, n-C18:1) in the cytosol. Phosphatidylserine syntase (n-C18:1) (EC 2.7.8.8), encoded by WP_007107215.1.
- H+ + Phosphatidylserine (dioctadec-11-enoyl, n-C18:1) => CO2 + Phosphatidylethanolamine (dioctadec-11-enoyl, n-C18:1) in the cytosol. Phosphatidylserine decarboxylase (n-C18:1) (EC 4.1.1.65), encoded by WP_007103997.1.
- 1,2-Diacyl-sn-glycerol (dihexadecanoyl, n-C16:0) + ATP => ADP + H+ + 1,2-dihexadecanoyl-sn-glycerol 3-phosphate in the cytosol. Diacylglycerol kinase (n-C16:0) (EC 2.7.1.107), encoded by WP_007105696.1.
- Sn-Glycero-3-phosphocholine + H2O => Choline + Glycerol 3-phosphate + H+ in the cytosol. Glycerophosphodiester phosphodiesterase (Glycerophosphocholine) (EC 3.1.4.46), encoded by WP_007103999.1 or WP_007107135.1.
- Dodecanoyl-ACP (n-C12:0ACP) + Glycerol 3-phosphate => 1-dodecanoyl-sn-glycerol 3-phosphate + Acyl carrier protein in the cytosol. Glycerol-3-phosphate acyltransferase (C12:0) (EC 2.3.1.15), encoded by WP_007103028.1 or (WP_006993870.1 and WP_007103028.1).
- Glycerol 3-phosphate + Myristoyl-ACP (n-C14:0ACP) => 1-tetradecanoyl-sn-glycerol 3-phosphate + Acyl carrier protein in the cytosol. Glycerol-3-phosphate acyltransferase (C14:0) (EC 2.3.1.15), encoded by WP_007103028.1 or (WP_006993870.1 and WP_007103028.1).
- Glycerol 3-phosphate + Cis-tetradec-7-enoyl-[acyl-carrier protein] (n-C14:1) => 1-tetradec-7-enoyl-sn-glycerol 3-phosphate + Acyl carrier protein in the cytosol. Glycerol-3-phosphate acyltransferase (C14:1) (EC 2.3.1.15), encoded by WP_007103028.1 or (WP_006993870.1 and WP_007103028.1).
- Glycerol 3-phosphate + Palmitoyl-ACP (n-C16:0ACP) => 1-hexadecanoyl-sn-glycerol 3-phosphate + Acyl carrier protein in the cytosol. Glycerol-3-phosphate acyltransferase (C16:0) (EC 2.3.1.15), encoded by WP_007103028.1 or (WP_006993870.1 and WP_007103028.1).
- Glycerol 3-phosphate + Cis-hexadec-9-enoyl-[acyl-carrier protein] (n-C16:1) => 1-hexadec-9-enoyl-sn-glycerol 3-phosphate + Acyl carrier protein in the cytosol. Glycerol-3-phosphate acyltransferase (C16:1) (EC 2.3.1.15), encoded by WP_007103028.1 or (WP_006993870.1 and WP_007103028.1).
- Glycerol 3-phosphate + Octadecanoyl-ACP (n-C18:0ACP) => 1-octadecanoyl-sn-glycerol 3-phosphate + Acyl carrier protein in the cytosol. Glycerol-3-phosphate acyltransferase (C18:0) (EC 2.3.1.15), encoded by WP_007103028.1 or (WP_006993870.1 and WP_007103028.1).
- Glycerol 3-phosphate + Cis-octadec-11-enoyl-[acyl-carrier protein] (n-C18:1) => 1-octadec-11-enoyl-sn-glycerol 3-phosphate + Acyl carrier protein in the cytosol. Glycerol-3-phosphate acyltransferase (C18:1) (EC 2.3.1.15), encoded by WP_007103028.1 or (WP_006993870.1 and WP_007103028.1).
- Glycerol 3-phosphate + NAD+ <=> Dihydroxyacetone phosphate + H+ + NADH in the cytosol. Glycerol-3-phosphate dehydrogenase (NAD) (EC 1.1.1.94), encoded by WP_007106930.1.
- Dihydroxyacetone phosphate + H+ + NADPH => Glycerol 3-phosphate + NADP+ in the cytosol. Glycerol-3-phosphate dehydrogenase (NADP) (EC 1.1.1.94), encoded by WP_007107043.1.
- Glycerol 3-phosphate + Menaquinone 7 => Dihydroxyacetone phosphate + Menaquinol 7 in the cytosol. Glycerol 3 phosphate dehydrogenase  menaquinone 7, encoded by WP_007106930.1.
- Sn-Glycero-3-phosphocholine + H2O => Choline + Glycerol 3-phosphate + H+ in the periplasm. Glycerophosphodiester phosphodiesterase (Glycerophosphocholine) (EC 3.1.4.46), encoded by WP_007107135.1.
- Glycerophosphoserine + H2O => Glycerol 3-phosphate + H+ + L-Serine in the cytosol. Glycerophosphodiester phosphodiesterase (Glycerophosphoserine) (EC 3.1.4.46), encoded by WP_007103999.1 or WP_007107135.1.
- Glycerophosphoserine + H2O => Glycerol 3-phosphate + H+ + L-Serine in the periplasm. Glycerophosphodiester phosphodiesterase (Glycerophosphoserine) (EC 3.1.4.46), encoded by WP_007107135.1.
- Sn-Glycero-3-phospho-1-inositol + H2O => Glycerol 3-phosphate + H+ + Myo-Inositol in the cytosol. Glycerophosphodiester phosphodiesterase (Glycerophosphoinositol) (EC 3.1.4.44), encoded by WP_007103999.1 or WP_007107135.1.
- Sn-Glycero-3-phospho-1-inositol + H2O => Glycerol 3-phosphate + H+ + Myo-Inositol in the periplasm. Glycerophosphodiester phosphodiesterase (Glycerophosphoinositol) (EC 3.1.4.44), encoded by WP_007107135.1.
- 2-dodecanoyl-sn-glycerol 3-phosphate + H2O => Dodecanoate (n-C12:0) + Glycerol 3-phosphate + 2 H+ in the cytosol. Lysophospholipase L2 (2-acylglycerophosphotidate, n-C12:0) (EC 3.1.1.5), encoded by WP_007104327.1.
- 2-Acyl-sn-glycero-3-phosphoethanolamine (n-C12:0) + ATP + Dodecanoate (n-C12:0) => AMP + Phosphatidylethanolamine (didodecanoyl, n-C12:0) + Diphosphate in the cytosol. 2-acyl-glycerophospho-ethanolamine acyltransferase (n-C12:0), encoded by WP_007103618.1.
- 2-Acyl-sn-glycero-3-phosphoglycerol (n-C12:0) + ATP + Dodecanoate (n-C12:0) => AMP + Phosphatidylglycerol (didodecanoyl, n-C12:0) + Diphosphate in the cytosol. 2-acyl-glycerophospho-glycerol acyltransferase (n-C12:0), encoded by WP_007103618.1.
- 2-tetradecanoyl-sn-glycerol 3-phosphate + H2O => Glycerol 3-phosphate + 2 H+ + Tetradecanoate (n-C14:0) in the cytosol. Lysophospholipase L2 (2-acylglycerophosphotidate, n-C14:0) (EC 3.1.1.5), encoded by WP_007104327.1.
- 2-Acyl-sn-glycero-3-phosphoethanolamine (n-C14:0) + ATP + Tetradecanoate (n-C14:0) => AMP + Phosphatidylethanolamine (ditetradecanoyl, n-C14:0) + Diphosphate in the cytosol. 2-acyl-glycerophospho-ethanolamine acyltransferase (n-C14:0), encoded by WP_007103618.1.
- 2-Acyl-sn-glycero-3-phosphoglycerol (n-C14:0) + ATP + Tetradecanoate (n-C14:0) => AMP + Phosphatidylglycerol (ditetradecanoyl, n-C14:0) + Diphosphate in the cytosol. 2-acyl-glycerophospho-glycerol acyltransferase (n-C14:0), encoded by WP_007103618.1.
- 2-tetradec-7-enoyl-sn-glycerol 3-phosphate + H2O => Glycerol 3-phosphate + 2 H+ + Tetradecenoate (n-C14:1) in the cytosol. Lysophospholipase L2 (2-acylglycerophosphotidate, n-C14:1) (EC 3.1.1.5), encoded by WP_007104327.1.
- 2-Acyl-sn-glycero-3-phosphoethanolamine (n-C14:1) + ATP + Tetradecenoate (n-C14:1) => AMP + Phosphatidylethanolamine (ditetradec-7-enoyl, n-C14:1) + Diphosphate in the cytosol. 2-acyl-glycerophospho-ethanolamine acyltransferase (n-C14:1), encoded by WP_007103618.1.
- 2-Acyl-sn-glycero-3-phosphoglycerol (n-C14:1) + ATP + Tetradecenoate (n-C14:1) => AMP + Phosphatidylglycerol (ditetradec-7-enoyl, n-C14:1) + Diphosphate in the cytosol. 2-acyl-glycerophospho-glycerol acyltransferase (n-C14:1), encoded by WP_007103618.1.
- 2-hexadecanoyl-sn-glycerol 3-phosphate + H2O => Glycerol 3-phosphate + 2 H+ + Hexadecanoate (n-C16:0) in the cytosol. Lysophospholipase L2 (2-acylglycerophosphotidate, n-C16:0) (EC 3.1.1.5), encoded by WP_007104327.1.
- 2-Acyl-sn-glycero-3-phosphoethanolamine (n-C16:0) + ATP + Hexadecanoate (n-C16:0) => AMP + Phosphatidylethanolamine (dihexadecanoyl, n-C16:0) + Diphosphate in the cytosol. 2-acyl-glycerophospho-ethanolamine acyltransferase (n-C16:0) (EC 2.3.1.40), encoded by WP_007103618.1.
- 2-Acyl-sn-glycero-3-phosphoglycerol (n-C16:0) + ATP + Hexadecanoate (n-C16:0) => AMP + Phosphatidylglycerol (dihexadecanoyl, n-C16:0) + Diphosphate in the cytosol. 2-acyl-glycerophospho-glycerol acyltransferase (n-C16:0), encoded by WP_007103618.1.
- 2-hexadec-9-enoyl-sn-glycerol 3-phosphate + H2O => Glycerol 3-phosphate + 2 H+ + Hexadecenoate (n-C16:1) in the cytosol. Lysophospholipase L2 (2-acylglycerophosphotidate, n-C16:1), encoded by WP_007104327.1.
- 2-Acyl-sn-glycero-3-phosphoethanolamine (n-C16:1) + ATP + Hexadecenoate (n-C16:1) => AMP + Phosphatidylethanolamine (dihexadec-9enoyl, n-C16:1) + Diphosphate in the cytosol. 2-acyl-glycerophospho-ethanolamine acyltransferase (n-C16:1), encoded by WP_007103618.1.
- 2-Acyl-sn-glycero-3-phosphoglycerol (n-C16:1) + ATP + Hexadecenoate (n-C16:1) => AMP + Phosphatidylglycerol (dihexadec-9-enoyl, n-C16:1) + Diphosphate in the cytosol. 2-acyl-glycerophospho-glycerol acyltransferase (n-C16:1), encoded by WP_007103618.1.
- 2-octadecanoyl-sn-glycerol 3-phosphate + H2O => Glycerol 3-phosphate + 2 H+ + Octadecanoate (n-C18:0) in the cytosol. Lysophospholipase L2 (2-acylglycerophosphotidate, n-C18:0) (EC 3.1.1.5), encoded by WP_007104327.1.
- 2-Acyl-sn-glycero-3-phosphoethanolamine (n-C18:0) + ATP + Octadecanoate (n-C18:0) => AMP + Phosphatidylethanolamine (dioctadecanoyl, n-C18:0) + Diphosphate in the cytosol. 2-acyl-glycerophospho-ethanolamine acyltransferase (n-C18:0) (EC 2.3.1.40), encoded by WP_007103618.1.